N-Glycan biosynthesis - Micromys minutus (European harvest mouse)
KEGG pathway mmiu00510
Organism: Micromys minutus (European harvest mouse)
Genes are placed on KEGG's reference pathway by orthology. The organism may not use every step.
Only part of this genome's gene assignments is listed here.
Class: Metabolism > Glycan biosynthesis and metabolism

[Reactions]
  (GlcNAc)2 (Man)1 (PP-Dol)1 => (GlcNAc)2 (Man)2 (PP-Dol)1. GDP-D-mannose + G00003 <=> GDP + G00004 (R05973, EC 2.4.1.132). Catalysed by alpha-1,3/alpha-1,6-mannosyltransferase: ALG2 (308438817).
  (GlcNAc)2 (Man)2 (PP-Dol)1 => (GlcNAc)2 (Man)3 (PP-Dol)1. GDP-D-mannose + G00004 <=> GDP + G00005 (R06238, EC 2.4.1.257). Catalysed by alpha-1,3/alpha-1,6-mannosyltransferase: ALG2.
  Core fucose => (Gal)2 (GlcNAc)4 (LFuc)1 (Man)3 (Asn)1. 2 UDP-D-galactose + Core fucose <=> 2 UDP + G00017 (R05989, EC 2.4.1.38). Catalysed by beta-1,4-galactosyltransferase 1: B4GALT1 (308437396).
  (Glc)3 (GlcNAc)2 (Man)9 (PP-Dol)1 + Protein asparagine => Dolichyl diphosphate + (Glc)3 (GlcNAc)2 (Man)9 (Asn)1. Protein asparagine + G00008 <=> Dolichyl diphosphate + G00009 (R05976, EC 2.4.99.18). Catalysed by dolichyl-diphosphooligosaccharide---protein glycosyltransferase: LOC308421234 (308421234), STT3A (308430518), STT3B (308433836); dolichyl-diphosphooligosaccharide---protein glycosyltransferase subunit 1 (ribophorin I): LOC308418939 (308418939), RPN1 (308432272); dolichyl-diphosphooligosaccharide---protein glycosyltransferase subunit 2 (ribophorin II): RPN2 (308427584); dolichyl-diphosphooligosaccharide---protein glycosyltransferase subunit DDOST/WBP1: DDOST (308424691); dolichyl-diphosphooligosaccharide---protein glycosyltransferase subunit MAGT1/TUSC3: MAGT1 (308415571), TUSC3 (308429993); transmembrane protein 258: TMEM258 (308416526), LOC308429492 (308429492).
  Dolichyl diphosphate => Dolichyl phosphate. Dolichyl diphosphate + H2O <=> Dolichyl phosphate + Orthophosphate (R01004, EC 3.6.1.43). Catalysed by dolichyldiphosphatase: DOLPP1 (308429083).
  Polyprenol => Dolichol. Dolichol + NADP+ <=> Polyprenol + NADPH + H+ (R12299, EC 1.3.1.94). Catalysed by 3-oxo-5-alpha-steroid 4-dehydrogenase 3 / polyprenol reductase: SRD5A3 (308425185).
  ditrans,polycis-Polyprenal => Dolichal. Dolichal + NADP+ <=> ditrans,polycis-Polyprenal + NADPH + H+ (R13444, EC 1.3.1.94). Catalysed by 3-oxo-5-alpha-steroid 4-dehydrogenase 3 / polyprenol reductase: SRD5A3.
